Organism: Vibrio hangzhouensis. Proteins placed by automatic annotation (unreviewed entries).

Sub-pathway: XMP from xanthine
Step 1 of 1: xanthine phosphoribosyltransferase (EC 2.4.2.22); hypoxanthine phosphoribosyltransferase (EC 2.4.2.8). Genes: gpt (SAMN04488244_11937, A0A1H6B3K4)
  XMP + diphosphate = xanthine + 5-phospho-alpha-D-ribose 1-diphosphate [RHEA:10800]
  GMP + diphosphate = guanine + 5-phospho-alpha-D-ribose 1-diphosphate [RHEA:25424]
  IMP + diphosphate = hypoxanthine + 5-phospho-alpha-D-ribose 1-diphosphate [RHEA:17973]

Pathway: XMP biosynthesis via salvage pathway (purine metabolism) in Vibrio hangzhouensis.
